Protein homeostasis > ubiquitin-proteasome system > 26S proteasome > 19S regulatory particle > ATPase components > regulatory component RPT3
Spirodela polyrhiza, MapMan bin assignment (PLAZA 5.0)

Identifier: 19.2.5.2.1.3
Parent bin: Protein homeostasis > ubiquitin-proteasome system > 26S proteasome > 19S regulatory particle > ATPase components

Genes assigned to this bin (2):
- Spipo27G0006000
- Spipo6G0014400
